LPS core biosynthesis in Oxalobacter formigenes OXCC13

Class: Bacterial outer membrane biogenesis. Proteins placed by automatic annotation (unreviewed entries).

Member: lipid IVA 3-deoxy-D-manno-octulosonic acid transferase (EC 2.4.99.12). Genes: OFBG_01662 (C3XBQ8)
  lipid IVA (E. coli) + CMP-3-deoxy-beta-D-manno-octulosonate = alpha-Kdo-(2->6)-lipid IVA (E. coli) + CMP + H(+) [RHEA:28066]
